DUMP biosynthesis in Mesorhizobium denitrificans

Class: Pyrimidine metabolism. Proteins placed by automatic annotation (unreviewed entries).

Sub-pathway: dUMP from dCTP (dUTP route)
Step 2 of 2: dUTP diphosphatase (EC 3.6.1.23). Genes: dut (DY251_02070, A0A371XKF5)
  dUTP + H2O = dUMP + diphosphate + H(+) [RHEA:10248]
